One subsystem of EMBL GEMs Leptospira licerasiae serovar Varillal str VAR 010, a genome-scale metabolic model of Leptospira licerasiae serovar Varillal str VAR 010: 35 reactions and 24 genes.
The model file names no subsystems; reactions are grouped by the subsystem or pathway that their identifiers have in BiGG, VMH, KEGG or MetaCyc, so a group may be only a fragment of its pathway.

1. 3-deoxy -D-manno-octulosonic -acid 8-phosphate synthase, EC 2.5.1.55
   D-Arabinose 5-phosphate + H2O + Phosphoenolpyruvate => 3-Deoxy-D-manno-octulosonate 8-phosphate + Phosphate  (cytosol)
   Genes: WP_008589425.1

2. 3-deoxy-manno-octulosonate-8-phosphatase, EC 3.1.3.45
   H2O + 3-Deoxy-D-manno-octulosonate 8-phosphate => 3-Deoxy-D-manno-2-octulosonate + Phosphate  (cytosol)

3. 3-deoxy-manno-octulosonate cytidylyltransferase, EC 2.7.7.38
   CTP + 3-Deoxy-D-manno-2-octulosonate => CMP-3-deoxy-D-manno-octulosonate + Diphosphate  (cytosol)
   Genes: WP_008591411.1

4. 3-deoxy-D-manno-octulosonic acid transferase, EC 2.4.99.12
   CMP-3-deoxy-D-manno-octulosonate + 2,3,2'3'-Tetrakis(beta-hydroxymyristoyl)-D-glucosaminyl-1,6-beta-D-glucosamine 1,4'-bisphosphate => CMP + H+ + KDO-lipid IV(A)  (cytosol)
   Genes: WP_008592703.1

5. 3-deoxy-D-manno-octulosonic acid transferase, EC 2.4.99.13
   CMP-3-deoxy-D-manno-octulosonate + KDO-lipid IV(A) => CMP + H+ + KDO(2)-lipid IV(A)  (cytosol)
   Genes: WP_008592703.1

6. Endotoxin Synthesis (lauroyl transferase), EC 2.3.1.241
   Dodecanoyl-ACP (n-C12:0ACP) + KDO(2)-lipid IV(A) => Acyl carrier protein + KDO(2)-lipid IV(A) with laurate  (cytosol)
   Genes: WP_008594309.1

7. UDP-N-acetylglucosamine acyltransferase, EC 2.3.1.129
   (R)-3-Hydroxytetradecanoyl-[acyl-carrier protein] + UDP-N-acetyl-D-glucosamine <=> Acyl carrier protein + UDP-3-O-(3-hydroxytetradecanoyl)-N-acetylglucosamine  (cytosol)
   Genes: WP_008589520.1 or (WP_008589520.1 and WP_008594933.1)

8. UDP-3-O-acetylglucosamine deacetylase, EC 3.5.1.108
   H2O + UDP-3-O-(3-hydroxytetradecanoyl)-N-acetylglucosamine => Acetate + UDP-3-O-(3-hydroxytetradecanoyl)-D-glucosamine  (cytosol)
   Genes: WP_008592449.1

9. UDP-3-O-(3-hydroxymyristoyl)glucosamine acyltransferase, EC 2.3.1.191
   (R)-3-Hydroxytetradecanoyl-[acyl-carrier protein] + UDP-3-O-(3-hydroxytetradecanoyl)-D-glucosamine => Acyl carrier protein + H+ + UDP-2,3-bis(3-hydroxytetradecanoyl)glucosamine  (cytosol)
   Genes: WP_008591106.1

10. Lipid A disaccaride synthase, EC 2.4.1.182
   2,3-Bis(3-hydroxytetradecanoyl)-beta-D-glucosaminyl 1-phosphate + UDP-2,3-bis(3-hydroxytetradecanoyl)glucosamine => H+ + Lipid A Disaccharide + UDP  (cytosol)
   Genes: WP_010515288.1

11. Tetraacyldisaccharide 4'kinase, EC 2.7.1.130
   ATP + Lipid A Disaccharide => ADP + H+ + 2,3,2'3'-Tetrakis(beta-hydroxymyristoyl)-D-glucosaminyl-1,6-beta-D-glucosamine 1,4'-bisphosphate  (cytosol)
   Genes: WP_008593490.1

12. UDP-sugar hydrolase, EC 3.6.1.54
   H2O + UDP-2,3-bis(3-hydroxytetradecanoyl)glucosamine => 2 H+ + 2,3-Bis(3-hydroxytetradecanoyl)-beta-D-glucosaminyl 1-phosphate + UMP  (cytosol)

13. Endotoxin Synthesis (myristoyl transferase), EC 2.3.1.243
   KDO(2)-lipid IV(A) with laurate + Myristoyl-ACP (n-C14:0ACP) => Acyl carrier protein + KDO(2)-lipid (A)  (cytosol)

14. Heptosyltransferase I (LPS core synthesis), EC 2.4
   ADP-L-glycero-D-manno-heptose + KDO(2)-lipid (A) => ADP + H+ + Heptosyl-kdo2-lipidA  (cytosol)

15. Heptosyltransferase II (LPS core synthesis), EC 2
   ADP-L-glycero-D-manno-heptose + Heptosyl-kdo2-lipidA => ADP + H+ + Heptosyl-heptosyl-kdo2-lipidA  (cytosol)
   Genes: WP_008591626.1 or WP_008596552.1

16. Glucosyltransferase (LPS core synthesis) (glucosyl-(1->4Hep1)-heptosyl-(1->3)-heptosyl-(1->5)-kdo2-lipidA)
   Heptosyl-heptosyl-kdo2-lipidA + UDPglucose => H+ + UDP + Glucosyl-heptosyl-heptosyl-kdo2-lipidA  (cytosol)
   Genes: WP_008595007.1

17. Heptosyltransferase (LPS core synthesis) (heptosyl-(1->3Hep2)-glucosyl-(1->4Hep1)-heptosyl-(1->3)-heptosyl-(1->5)-kdo2-lipidA)
   ADP-L-glycero-D-manno-heptose + Glucosyl-heptosyl-heptosyl-kdo2-lipidA => ADP + H+ + Heptosyl-glucosyl-heptosyl-heptosyl-kdo2-lipidA  (cytosol)

18. Geobacter metallireucens modelified lipid A transport via ABC system (periplasm)
   ATP [cytosol] + H2O [cytosol] + Heptosyl-glucosyl-heptosyl-heptosyl-kdo2-lipidA [cytosol] => ADP [cytosol] + H+ [cytosol] + Phosphate [cytosol] + Heptosyl-glucosyl-heptosyl-heptosyl-kdo2-lipidA [periplasm]
   Genes: WP_008591374.1

19. 4-amino-4-deoxy-L-arabinotransferase (LPS lipid A modification, periplasmic face of membrane))
   Undecaprenyl phosphate-4-amino-4-deoxy-L-arabinose + Heptosyl-glucosyl-heptosyl-heptosyl-kdo2-lipidA => Undecaprenyl phosphate + 4-Amino-4-deoxy-L-arabinose modified core oligosaccharide lipid A (G. metallireducens, variant 1)  (periplasm)
   Genes: WP_008595398.1

20. G. metallireducens core lipid A transport via ABC system (periplasm to extracellular)
   ATP [cytosol] + H2O [cytosol] + 4-Amino-4-deoxy-L-arabinose modified core oligosaccharide lipid A (G. metallireducens, variant 1) [periplasm] => ADP [cytosol] + H+ [cytosol] + Phosphate [cytosol] + 4-Amino-4-deoxy-L-arabinose modified core oligosaccharide lipid A (G. metallireducens, variant 1) [extracellular space]

21. Undecaprenyl phosphate transport (cytoplasm to periplasm)
   Undecaprenyl phosphate [periplasm] => Undecaprenyl phosphate [cytosol]

22. Lipid A transport via ABC system (periplasm)
   ATP [cytosol] + H2O [cytosol] + KDO(2)-lipid (A) [cytosol] => ADP [cytosol] + H+ [cytosol] + Phosphate [cytosol] + KDO(2)-lipid (A) [periplasm]
   Genes: WP_008591374.1 or WP_008594911.1

23. Lipid A transport via vector (periplasm to extracellular)
   KDO(2)-lipid (A) [periplasm] => KDO(2)-lipid (A) [extracellular space]

24. Endotoxin Synthesis (palmitoleoyl ACP)
   Cis-hexadec-9-enoyl-[acyl-carrier protein] (n-C16:1) + KDO(2)-lipid IV(A) => Acyl carrier protein + KDO(2)-lipid IV(A) with palmitoleoyl  (cytosol)
   Genes: WP_008593594.1 or WP_008594309.1

25. Endotoxin Synthesis (myristoyl transferase)
   KDO(2)-lipid IV(A) with palmitoleoyl + Myristoyl-ACP (n-C14:0ACP) => Acyl carrier protein + Cold adapted KDO(2)-lipid (A)  (cytosol)

26. Lipid (cold) A transport via ABC system (periplasm)
   ATP [cytosol] + H2O [cytosol] + Cold adapted KDO(2)-lipid (A) [cytosol] => ADP [cytosol] + H+ [cytosol] + Phosphate [cytosol] + Cold adapted KDO(2)-lipid (A) [periplasm]
   Genes: WP_008591374.1 or WP_008594911.1

27. Cold lipid A transport via vector (periplasm to extracellular)
   Cold adapted KDO(2)-lipid (A) [periplasm] => Cold adapted KDO(2)-lipid (A) [extracellular space]

28. Sedoheptulose 7-phosphate isomerase, EC 5.3.1.28
   Sedoheptulose 7-phosphate => D-Glycero-D-manno-heptose 7-phosphate  (cytosol)
   Genes: WP_008590434.1

29. D-glycero-D-manno-heptose 7-phosphate kinase
   ATP + D-Glycero-D-manno-heptose 7-phosphate => ADP + D-Glycero-D-manno-heptose 1,7-bisphosphate + H+  (cytosol)
   Genes: WP_008589672.1 or WP_008591108.1

30. D-glycero-D-manno-heptose 1,7-bisphosphate phosphatase
   D-Glycero-D-manno-heptose 1,7-bisphosphate + H2O => D-Glycero-D-manno-heptose 1-phosphate + Phosphate  (cytosol)

31. D-glycero-D-manno-hepose 1-phosphate adenyltransferase, EC 2.7.7.70
   ATP + D-Glycero-D-manno-heptose 1-phosphate + H+ => ADP-D-glycero-D-manno-heptose + Diphosphate  (cytosol)
   Genes: WP_008589672.1 or WP_008591108.1

32. ADP-D-glycero-D-manno-heptose epimerase, EC 5.1.3.20
   ADP-D-glycero-D-manno-heptose => ADP-L-glycero-D-manno-heptose  (cytosol)
   Genes: WP_008589933.1 or WP_008592914.1

33. UDP-glucuronate C-4'' decarboxylase, EC 1.1.1.305
   NAD+ + UDP-D-glucuronate => CO2 + NADH + UDP-4-keto-pyranose  (cytosol)

34. UDP-4''-ketopentose:UDP-4-amino-4-deoxy-L-arabinose aminotransferase, EC 2.6.1.87
   L-Glutamate + UDP-4-keto-pyranose <=> 2-Oxoglutarate + Uridine 5''-diphospho-{beta}-4-deoxy-4-amino-L-arabinose  (cytosol)
   Genes: WP_008593346.1 or WP_008593646.1

35. Transport (cytoplasm to periplasm)
   Undecaprenyl phosphate-4-amino-4-deoxy-L-arabinose [cytosol] => Undecaprenyl phosphate-4-amino-4-deoxy-L-arabinose [periplasm]

Genes: WP_008589933.1, WP_008592914.1, WP_008594309.1, WP_008593594.1, WP_008595007.1, WP_008591374.1, WP_008589672.1, WP_008591108.1, WP_008591626.1, WP_008596552.1, WP_008591411.1, WP_008589425.1, WP_008595398.1, WP_008594911.1, WP_010515288.1, WP_008592703.1, WP_008590434.1, WP_008593490.1, WP_008591106.1, WP_008589520.1, WP_008594933.1, WP_008593346.1, WP_008593646.1, WP_008592449.1

Subsystem: Lipopolysaccharide Biosynthesis / Recycling